Organism: Babesia ovata. Proteins placed by automatic annotation (unreviewed entries).

Other members. Genes: BOVATA_042260 (A0A2H6KIC1)

Pathway: polypeptide chain elongation (protein biosynthesis) in Babesia ovata.
